Coenzyme A biosynthesis in Mucilaginibacter polytrichastri

Class: Cofactor biosynthesis. Proteins placed by automatic annotation (unreviewed entries).

Sub-pathway: CoA from (R)-pantothenate
Step 1 of 5: pantothenate kinase (EC 2.7.1.33). Genes: coaX (RG47T_4988, A0A1Q6A673)
  (R)-pantothenate + ATP = (R)-4'-phosphopantothenate + ADP + H(+) [RHEA:16373]
Step 3 of 5: phosphopantothenoylcysteine decarboxylase (EC 4.1.1.36); phosphopantothenate--cysteine ligase (CTP) (EC 6.3.2.5). Genes: coaBC (RG47T_3699, A0A1Q6A2I6)
  N-[(R)-4-phosphopantothenoyl]-L-cysteine + H(+) = (R)-4'-phosphopantetheine + CO2 [RHEA:16793]
  (R)-4'-phosphopantothenate + L-cysteine + CTP = N-[(R)-4-phosphopantothenoyl]-L-cysteine + CMP + diphosphate + H(+) [RHEA:19397]
Step 4 of 5: pantetheine-phosphate adenylyltransferase (EC 2.7.7.3). Genes: coaD (RG47T_1222, A0A1Q5ZVK3)
  (R)-4'-phosphopantetheine + ATP + H(+) = 3'-dephospho-CoA + diphosphate [RHEA:19801]
Step 5 of 5: dephospho-CoA kinase (EC 2.7.1.24). Genes: coaE (RG47T_0892, A0A1Q5ZUL0)
  3'-dephospho-CoA + ATP = ADP + CoA + H(+) [RHEA:18245]
